Organism: Drosophila melanogaster

Transport:
L-Cysteine: Extracellular Space => Cytosol; transporter in Cell Membrane

Subunits:
Maltase A1 (Mal-A1, UniProt Q9V4T6), EC 3.2.1.20
RE43767p (CG9413-RB, UniProt C9QPC3)

Enzyme or complex: Neutral and basic amino acid transport protein rBAT/B(0,+)-type amino acid transporter 1